MapMan bin: Protein modification > phosphorylation > protein kinase (TLK)
Species: Sequoiadendron giganteum
Database: MapMan bin assignment (PLAZA 5.0)
Identifier: 18.4.20
Parent bin: Protein modification > phosphorylation

Genes assigned to this bin (1):
- SEGI_05150
